Glycolysis in Pseudomonas jinjuensis

Class: Carbohydrate degradation. Proteins placed by automatic annotation (unreviewed entries).

Sub-pathway: D-glyceraldehyde 3-phosphate and glycerone phosphate from D-glucose
Step 2 of 4: glucose-6-phosphate isomerase (EC 5.3.1.9). Genes: pgi (SAMN05216193_107270, A0A1H0GP57)
  alpha-D-glucose 6-phosphate = beta-D-fructose 6-phosphate [RHEA:11816]
Step 4 of 4: fructose-bisphosphate aldolase (EC 4.1.2.13). Genes: SAMN05216193_12150 (A0A1H0PQP6)
  beta-D-fructose 1,6-bisphosphate = D-glyceraldehyde 3-phosphate + dihydroxyacetone phosphate [RHEA:14729]

Sub-pathway: D-glyceraldehyde 3-phosphate from glycerone phosphate
Step 1 of 1: triose-phosphate isomerase (EC 5.3.1.1). Genes: tpiA (SAMN05216193_104165, A0A1H0D6R5)
  D-glyceraldehyde 3-phosphate = dihydroxyacetone phosphate [RHEA:18585]

Sub-pathway: pyruvate from D-glyceraldehyde 3-phosphate
Step 2 of 5: phosphoglycerate kinase (EC 2.7.2.3). Genes: pgk (SAMN05216193_12147, A0A1H0PQH3)
  (2R)-3-phosphoglycerate + ATP = (2R)-3-phospho-glyceroyl phosphate + ADP [RHEA:14801]
Step 3 of 5: phosphoglycerate mutase (2,3-diphosphoglycerate-dependent) (EC 5.4.2.11); phosphoglycerate mutase (2,3-diphosphoglycerate-independent) (EC 5.4.2.12). Genes: gpmI (SAMN05216193_11220, A0A1H0K3G2)
  (2R)-2-phosphoglycerate = (2R)-3-phosphoglycerate [RHEA:15901]
Step 4 of 5: phosphopyruvate hydratase (EC 4.2.1.11). Genes: eno (SAMN05216193_102295, A0A1H0AMF8), eno (SAMN05216193_104166, A0A1H0D778)
  (2R)-2-phosphoglycerate = phosphoenolpyruvate + H2O [RHEA:10164]
Step 5 of 5: pyruvate kinase (EC 2.7.1.40). Genes: SAMN05216193_104168 (A0A1H0D7J1), SAMN05216193_10696 (A0A1H0F875), SAMN05216193_12280 (A0A1H0Q407)
  pyruvate + ATP = phosphoenolpyruvate + ADP + H(+) [RHEA:18157]
